L-lysine biosynthesis via DAP pathway in Veronia pacifica

Class: Amino-acid biosynthesis. Proteins placed by automatic annotation (unreviewed entries).

Sub-pathway: (S)-tetrahydrodipicolinate from L-aspartate
Step 1 of 4: aspartate kinase (EC 2.7.2.4). Genes: A8L45_07740 (A0A1C3ELR7)
  L-aspartate + ATP = 4-phospho-L-aspartate + ADP [RHEA:23776]
Step 1 of 4: aspartate kinase (EC 2.7.2.4); homoserine dehydrogenase (EC 1.1.1.3). Genes: A8L45_12970 (A0A1C3EGK7)
  L-aspartate + ATP = 4-phospho-L-aspartate + ADP [RHEA:23776]
  L-homoserine + NAD(+) = L-aspartate 4-semialdehyde + NADH + H(+) [RHEA:15757]
  L-homoserine + NADP(+) = L-aspartate 4-semialdehyde + NADPH + H(+) [RHEA:15761]
Step 1 of 4: aspartate kinase (EC 2.7.2.4); homoserine dehydrogenase (EC 1.1.1.3). Genes: A8L45_12750 (A0A1C3EGX8)
  L-aspartate + ATP = 4-phospho-L-aspartate + ADP [RHEA:23776]
  L-homoserine + NADP(+) = L-aspartate 4-semialdehyde + NADPH + H(+) [RHEA:15761]
  L-homoserine + NAD(+) = L-aspartate 4-semialdehyde + NADH + H(+) [RHEA:15757]
Step 2 of 4: aspartate-semialdehyde dehydrogenase (EC 1.2.1.11). Genes: asd (A8L45_16170, A0A1C3EEH5), asd (A8L45_09800, A0A1C3EJU1)
  L-aspartate 4-semialdehyde + phosphate + NADP(+) = 4-phospho-L-aspartate + NADPH + H(+) [RHEA:24284]
Step 3 of 4: 4-hydroxy-tetrahydrodipicolinate synthase (EC 4.3.3.7). Genes: dapA (A8L45_15665, A0A1C3EEM8)
  L-aspartate 4-semialdehyde + pyruvate = (2S,4S)-4-hydroxy-2,3,4,5-tetrahydrodipicolinate + H2O + H(+) [RHEA:34171]
Step 4 of 4: 4-hydroxy-tetrahydrodipicolinate reductase (EC 1.17.1.8). Genes: dapB (A8L45_09350, A0A1C3EK30)
  (S)-2,3,4,5-tetrahydrodipicolinate + NADP(+) + H2O = (2S,4S)-4-hydroxy-2,3,4,5-tetrahydrodipicolinate + NADPH + H(+) [RHEA:35331]
  (S)-2,3,4,5-tetrahydrodipicolinate + NAD(+) + H2O = (2S,4S)-4-hydroxy-2,3,4,5-tetrahydrodipicolinate + NADH + H(+) [RHEA:35323]

Sub-pathway: LL-2,6-diaminopimelate from (S)-tetrahydrodipicolinate (succinylase route)
Step 1 of 3: 2,3,4,5-tetrahydropyridine-2,6-dicarboxylate N-succinyltransferase (EC 2.3.1.117). Genes: dapD (A8L45_12225, A0A1C3EI33)
  (S)-2,3,4,5-tetrahydrodipicolinate + succinyl-CoA + H2O = (S)-2-succinylamino-6-oxoheptanedioate + CoA [RHEA:17325]
Step 3 of 3: succinyl-diaminopimelate desuccinylase (EC 3.5.1.18). Genes: dapE (A8L45_15690, A0A1C3EEM5)
  N-succinyl-(2S,6S)-2,6-diaminopimelate + H2O = (2S,6S)-2,6-diaminopimelate + succinate [RHEA:22608]

Sub-pathway: DL-2,6-diaminopimelate from LL-2,6-diaminopimelate
Step 1 of 1: diaminopimelate epimerase (EC 5.1.1.7). Genes: dapF (A8L45_10255, A0A1C3EJM4)
  (2S,6S)-2,6-diaminopimelate = meso-2,6-diaminopimelate [RHEA:15393]

Sub-pathway: L-lysine from DL-2,6-diaminopimelate
Step 1 of 1: diaminopimelate decarboxylase (EC 4.1.1.20). Genes: lysA (A8L45_10250, A0A1C3EJK9)
  meso-2,6-diaminopimelate + H(+) = L-lysine + CO2 [RHEA:15101]
